N(7)-methylguanine-tRNA biosynthesis in Roseiconus nitratireducens

Class: tRNA modification. Proteins placed by automatic annotation (unreviewed entries).

Member: tRNA (guanine(46)-N(7))-methyltransferase (EC 2.1.1.33). Genes: trmB (FYK55_27515, A0A5M6CX20)
  guanosine(46) in tRNA + S-adenosyl-L-methionine = N(7)-methylguanosine(46) in tRNA + S-adenosyl-L-homocysteine [RHEA:42708]
